Pathway: Tryptophan metabolism - Paracidovorax avenae
KEGG pathway aaa00380
Organism: Paracidovorax avenae (Prokaryotes > Bacteria > Betaproteobacteria > Paracidovorax)
Projected from a reference pathway through KEGG orthologs, so not all of it need apply to this organism.
Class: Metabolism > Amino acid metabolism

Tryptophan metabolism, tryptophan => kynurenine => 2-aminomuconate (module M00038, partly present)
1) L-Tryptophan => L-Formylkynurenine. L-Tryptophan + Oxygen <=> L-Formylkynurenine (R00678, EC 1.13.11.11). Catalysed by tryptophan 2,3-dioxygenase: Acav_1166.
2) L-Formylkynurenine => L-Kynurenine. L-Formylkynurenine + H2O <=> Formate + L-Kynurenine (R01959, EC 3.5.1.9). Catalysed by arylformamidase: Acav_2087; arylformamidase: Acav_1168.
3) L-Kynurenine => 3-Hydroxy-L-kynurenine. Reaction R01960. No gene is listed for this step.
4) 3-Hydroxy-L-kynurenine => 3-Hydroxyanthranilate. 3-Hydroxy-L-kynurenine + H2O <=> 3-Hydroxyanthranilate + L-Alanine (R02668, EC 3.7.1.3). Catalysed by kynureninase: Acav_1167.
5) 3-Hydroxyanthranilate => 2-Amino-3-carboxymuconate semialdehyde. Reaction R02665. No gene is listed for this step.
6) 2-Amino-3-carboxymuconate semialdehyde => 2-Aminomuconate semialdehyde. Reaction R04323. No gene is listed for this step.
7) 2-Aminomuconate semialdehyde => 2-Aminomuconate. 2-Aminomuconate semialdehyde + NAD+ + H2O <=> 2-Aminomuconate + H+ + NADH (R03889, EC 1.2.1.32). Catalysed by aminomuconate-semialdehyde/2-hydroxymuconate-6-semialdehyde dehydrogenase: Acav_3012.

Further reactions
* 3-Hydroxyanthranilate => Cinnavalininate. 2 3-Hydroxyanthranilate + 4 Oxygen <=> Cinnavalininate + 2 Superoxide + 2 Hydrogen peroxide + 2 H+ (R02670, EC 1.11.1.21, 1.11.1.6). Catalysed by catalase: Acav_2135, Acav_3894; catalase-peroxidase: Acav_2153.
* Indole-3-acetaldehyde => Indole-3-acetate. Indole-3-acetaldehyde + NAD+ + H2O <=> Indole-3-acetate + NADH + H+ (R02678, EC 1.2.1.3). Catalysed by aldehyde dehydrogenase (NAD+): Acav_1053, Acav_2451, Acav_2537.
* (Indol-3-yl)acetamide => Indole-3-acetate. (Indol-3-yl)acetamide + H2O <=> Indole-3-acetate + Ammonia (R03096, EC 3.5.1.4). Catalysed by amidase: Acav_0242, Acav_2432, Acav_2786, Acav_0227.
* 3-Indoleacetonitrile => Indole-3-acetate. 3-Indoleacetonitrile + 2 H2O <=> Indole-3-acetate + Ammonia (R03093, EC 3.5.5.1). Catalysed by nitrilase: Acav_4464, Acav_3339.
* 3-Indoleacetonitrile => (Indol-3-yl)acetamide. (Indol-3-yl)acetamide <=> 3-Indoleacetonitrile + H2O (R04020, EC 4.2.1.84). Catalysed by nitrile hydratase subunit alpha: Acav_2431; nitrile hydratase subunit beta: Acav_2430.
* L-Formylkynurenine => Formylanthranilate. L-Formylkynurenine + H2O <=> Formylanthranilate + L-Alanine (R03936, EC 3.7.1.3). Catalysed by kynureninase: Acav_1167.
* Formylanthranilate => Anthranilate. Formylanthranilate + H2O <=> Formate + Anthranilate (R00988, EC 3.5.1.9). Catalysed by arylformamidase: Acav_2087; arylformamidase: Acav_1168.
* L-Kynurenine => Anthranilate. L-Kynurenine + H2O <=> Anthranilate + L-Alanine (R00987, EC 3.7.1.3). Catalysed by kynureninase: Acav_1167.
* 2-Oxoadipate => Glutaryl-CoA. 2-Oxoadipate + CoA + NAD+ <=> Glutaryl-CoA + CO2 + NADH + H+ (R01933, EC 1.2.1.-). Catalysed by dihydrolipoyl dehydrogenase: Acav_2752, Acav_2783, Acav_2002; 2-oxoglutarate dehydrogenase E2 component (dihydrolipoamide succinyltransferase): Acav_2001.
* Glutaryl-CoA => Crotonoyl-CoA. Glutaryl-CoA + Electron-transferring flavoprotein <=> Crotonoyl-CoA + Reduced electron-transferring flavoprotein + CO2 (R02488, EC 1.3.8.6). Catalysed by glutaryl-CoA dehydrogenase: Acav_3181.
* Crotonoyl-CoA => (S)-3-Hydroxybutanoyl-CoA. (S)-3-Hydroxybutanoyl-CoA <=> Crotonoyl-CoA + H2O (R03026, EC 4.2.1.17). Catalysed by enoyl-CoA hydratase: Acav_0832.
* Acetoacetyl-CoA => Acetyl-CoA. 2 Acetyl-CoA <=> CoA + Acetoacetyl-CoA (R00238, EC 2.3.1.9). Catalysed by acetyl-CoA C-acetyltransferase: Acav_2734, Acav_0041, Acav_4265, Acav_2363.
* 5-Hydroxy-N-formylkynurenine => 5-Hydroxykynurenine. 5-Hydroxy-N-formylkynurenine + H2O <=> 5-Hydroxykynurenine + Formate (R04911, EC 3.5.1.9). Catalysed by arylformamidase: Acav_2087; arylformamidase: Acav_1168.
* 5-Hydroxyindoleacetaldehyde => 5-Hydroxyindoleacetate. 5-Hydroxyindoleacetaldehyde + NAD+ + H2O <=> 5-Hydroxyindoleacetate + H+ + NADH (R04903, EC 1.2.1.3). Catalysed by aldehyde dehydrogenase (NAD+): Acav_1053, Acav_2451, Acav_2537.
